Protein translocation > chloroplast > thylakoid membrane SRP insertion system > SRP43-SRP54 transit complex > component cpSRP54
Populus trichocarpa, MapMan bin assignment (PLAZA 5.0)

Identifier: 23.1.7.3.2
Parent bin: Protein translocation > chloroplast > thylakoid membrane SRP insertion system > SRP43-SRP54 transit complex

Genes assigned to this bin (2):
- LOC7465265 (signal recognition particle 54 kDa protein, chloroplastic)
- LOC7492249 (signal recognition particle 54 kDa protein, chloroplastic)
